Pathway: Spliceosome - Syngnathus scovelli (Gulf pipefish)
KEGG pathway sscv03040
Organism: Syngnathus scovelli (Gulf pipefish) (Eukaryotes > Animals > Fishes > other Teleostei)
The steps and any description are KEGG's general ones. This genome's genes are matched to them by orthology.
Class: Genetic Information Processing > Transcription

After transcription, eukaryotic mRNA precursors contain protein-coding exons and noncoding introns. In the following splicing, introns are excised and exons are joined by a macromolecular complex, the spliceosome. The standard spliceosome is made up of five small nuclear ribonucleoproteins (snRNPs), U1, U2, U4, U5, and U6 snRNPs, and several spliceosome-associated proteins (SAPs). Spliceosomes are not a simple stable complex, but a dynamic family of particles that assemble on the mRNA precursor and help fold it into a conformation that allows transesterification to proceed. Various spliceosome forms (e.g. A-, B- and C-complexes) have been identified.

Genes:
  125972730: heat shock cognate 71 kDa protein [K03283]
  hsc70 (125975533): heat shock cognate 71 kDa protein [K03283]
  125976253: heat shock 70 kDa protein 1-like [K03283]
  hspa8 (125982033): heat shock cognate 71 kDa protein [K03283]
  125990133: heat shock 70 kDa protein 1 [K03283]
  snw1 (125990246): SNW domain-containing protein 1 [K06063]
  ppie (125980726): peptidyl-prolyl cis-trans isomerase E [K09564; EC 5.2.1.8]
  ppih (125988400): peptidyl-prolyl cis-trans isomerase H [K09567; EC 5.2.1.8]
  prpf19 (125986674): pre-mRNA-processing factor 19 [K10599; EC 2.3.2.27]
  snrpb (125977317): small nuclear ribonucleoprotein-associated proteins B and B' [K11086]
  snrpd1 (125986923): small nuclear ribonucleoprotein Sm D1 [K11087]
  snrpd3l (125979590): small nuclear ribonucleoprotein D3 polypeptide, like [K11088]
  snrpa (125972653): U1 small nuclear ribonucleoprotein A [K11091]
  snrpa1 (125967439): U2 small nuclear ribonucleoprotein A' isoform X1 [K11092]
  snrnp70 (125983052): U1 small nuclear ribonucleoprotein 70 kDa [K11093]
  snrpb2 (125968518): U2 small nuclear ribonucleoprotein B'' [K11094]
  snrpc (125977789): U1 small nuclear ribonucleoprotein C [K11095]
  snrpd2 (125972431): small nuclear ribonucleoprotein Sm D2 [K11096]
  snrpe (125977900): small nuclear ribonucleoprotein E [K11097]
  snrpf (125992310): small nuclear ribonucleoprotein F [K11098]
  snrpg (125987887): small nuclear ribonucleoprotein G [K11099]
  sart1 (125968905): U4/U6.U5 tri-snRNP-associated protein 1 [K11984]
  lsm2 (125970877): smx5 [K12621]
  lsm3 (125976955): snRNA-associated Sm-like protein LSm3 [K12622]
  lsm4 (125976302): U6 snRNA-associated Sm-like protein LSm4 [K12623]
  lsm5 (125986350): U6 snRNA-associated Sm-like protein LSm5 [K12624]
  lsm6 (125969579): U6 snRNA-associated Sm-like protein LSm6 [K12625]
  lsm7 (125973449): U6 snRNA-associated Sm-like protein LSm7 [K12626]
  lsm8 (125992005): LSM8 homolog, U6 small nuclear RNA associated [K12627]
  prpf4 (125979387): U4/U6 small nuclear ribonucleoprotein Prp4 isoform X1 [K12662]
  ppil1 (125977131): peptidyl-prolyl cis-trans isomerase-like 1 [K12733; EC 5.2.1.8]
  hnrnpa3 (125973404): heterogeneous nuclear ribonucleoprotein A3 isoform X1 [K12741]
  125988318: heterogeneous nuclear ribonucleoprotein A1-like [K12741]
  ddx46 (125981944): probable ATP-dependent RNA helicase DDX46 isoform X1 [K12811; EC 5.6.2.7]
  dhx16 (125975236): pre-mRNA-splicing factor ATP-dependent RNA helicase DHX16 isoform X1 [K12813; EC 5.6.2.6]
  dhx38 (125967498): pre-mRNA-splicing factor ATP-dependent RNA helicase PRP16 [K12815; EC 5.6.2.6]
  cdc40 (125989841): pre-mRNA-processing factor 17 [K12816]
  prpf18 (125970490): pre-mRNA-splicing factor 18 isoform X1 [K12817]
  125991464: ATP-dependent RNA helicase DHX8 isoform X1 [K12818; EC 5.6.2.6]
  137839498: ATP-dependent RNA helicase DHX8 isoform X1 [K12818; EC 5.6.2.6]
  slu7 (125982217): pre-mRNA-splicing factor SLU7 [K12819]
  125968635: ATP-dependent RNA helicase DHX15 [K12820; EC 5.6.2.6]
  125977781: pre-mRNA-splicing factor ATP-dependent RNA helicase DHX15 [K12820; EC 5.6.2.6]
  prpf40a (125973549): pre-mRNA-processing factor 40 homolog A isoform X1 [K12821]
  rbm25a (125980968): RNA-binding protein 25-like isoform X1 [K12822]
  rbm25b (125990224): RNA-binding protein 25b isoform X1 [K12822]
  125969535: probable ATP-dependent RNA helicase DDX5 [K12823; EC 5.6.2.7]
  ddx5 (125984120): probable ATP-dependent RNA helicase DDX5 isoform X1 [K12823; EC 5.6.2.7]
  tcerg1b (125982280): transcription elongation regulator 1 isoform X1 [K12824]
  sf3a1 (125994650): splicing factor 3A subunit 1 [K12825]
  sf3a2 (125984435): splicing factor 3A subunit 2 isoform X1 [K12826]
  sf3a3 (125986653): splicing factor 3A subunit 3 [K12827]
  sf3b1 (125974096): splicing factor 3B subunit 1 isoform X1 [K12828]
  sf3b2 (125993641): splicing factor 3B subunit 2 [K12829]
  sf3b3 (125970534): splicing factor 3B subunit 3 [K12830]
  sf3b4 (125987242): splicing factor 3B subunit 4 [K12831]
  sf3b5 (125979006): splicing factor 3B subunit 5 [K12832]
  sf3b6 (125990164): splicing factor 3B subunit 6 [K12833]
  phf5a (125991238): PHD finger-like domain-containing protein 5A [K12834]
  ddx42 (125983720): ATP-dependent RNA helicase DDX42 isoform X1 [K12835; EC 5.6.2.7]
  u2af1 (125973766): splicing factor U2AF 35 kDa subunit [K12836]
  125987959: splicing factor U2AF 35 kDa subunit-like [K12836]
  u2af2a (125975720): U2 small nuclear RNA auxiliary factor 2a isoform X1 [K12837]
  125985182: poly(U)-binding-splicing factor PUF60-like isoform X1 [K12838]
  125986061: poly(U)-binding-splicing factor PUF60-like isoform X1 [K12838]
  smndc1 (125978253): survival of motor neuron-related-splicing factor 30 [K12839]
  rbm17 (125992222): splicing factor 45 isoform X1 [K12840]
  cherp (125969096): calcium homeostasis endoplasmic reticulum protein isoform X1 [K12841]
  zgc:163098 (125982776): U2 snRNP-associated SURP motif-containing protein [K12842]
  u2surp (125986264): U2 snRNP-associated SURP motif-containing protein isoform X1 [K12842]
  prpf3 (125975677): U4/U6 small nuclear ribonucleoprotein Prp3 isoform X1 [K12843]
  prpf31 (125975491): U4/U6 small nuclear ribonucleoprotein Prp31 [K12844]
  125991572: NHP2-like protein 1 [K12845]
  snrnp27 (125993921): U4/U6.U5 small nuclear ribonucleoprotein 27 kDa protein [K12846]
  usp39 (125993535): U4/U6.U5 tri-snRNP-associated protein 2 [K12847]
  zmat2 (125982163): zinc finger matrin-type protein 2 [K12848]
  prpf38a (125979501): pre-mRNA-splicing factor 38A [K12849]
  prpf38b (125984945): pre-mRNA-splicing factor 38B-like isoform X1 [K12850]
  eftud2 (125983709): 116 kDa U5 small nuclear ribonucleoprotein component [K12852]
  snrnp200 (125993539): U5 small nuclear ribonucleoprotein 200 kDa helicase [K12854; EC 5.6.2.6]
  prpf6 (125988435): pre-mRNA-processing factor 6 [K12855]
  prpf8 (125972741): pre-mRNA-processing-splicing factor 8 [K12856]
  snrnp40 (125986865): U5 small nuclear ribonucleoprotein 40 kDa protein [K12857]
  ddx23 (125989323): probable ATP-dependent RNA helicase DDX23 isoform X1 [K12858; EC 5.6.2.7]
  txnl4a (125986821): thioredoxin-like protein 4A [K12859]
  cdc5l (125978100): cell division cycle 5-like protein [K12860]
  bcas2 (125989244): pre-mRNA-splicing factor SPF27 [K12861]
  plrg1 (125979706): pleiotropic regulator 1 isoform X1 [K12862]
  cwc15 (125982233): protein CWC15 homolog [K12863]
  ctnnbl1 (125989055): beta-catenin-like protein 1 [K12864]
  pqbp1 (125988639): polyglutamine-binding protein 1 [K12865]
  wbp11 (125984114): WW domain-binding protein 11 [K12866]
  xab2 (125983818): pre-mRNA-splicing factor SYF1 isoform X1 [K12867]
  syf2 (125980931): pre-mRNA-splicing factor syf2 isoform X1 [K12868]
  crnkl1 (125990486): crooked neck-like protein 1 [K12869]
  isy1 (125977601): pre-mRNA-splicing factor ISY1 homolog isoform X1 [K12870]
  ccdc12 (125974798): coiled-coil domain-containing protein 12 [K12871]
  rbm22 (125983252): pre-mRNA-splicing factor RBM22 [K12872]
  bud31 (125983174): protein BUD31 homolog [K12873]
  aqr (125980875): RNA helicase aquarius isoform X1 [K12874]
  acin1b (125971220): apoptotic chromatin condensation inducer 1b isoform X1 [K12875]
  rbm8a (125975812): RNA-binding protein 8A [K12876]
  magoh (125975738): protein mago nashi homolog isoform X1 [K12877]
  thoc1 (125985151): THO complex subunit 1 [K12878]
  thoc2 (125982223): THO complex subunit 2 isoform X1 [K12879]
  thoc3 (125987740): THO complex subunit 3 [K12880]
  125969531: THO complex subunit 4-like isoform X1 [K12881]
  alyref (125983188): THO complex subunit 4 isoform X1 [K12881]
  ncbp1 (125985264): nuclear cap-binding protein subunit 1 isoform X1 [K12882]
  ncbp2 (125968559): nuclear cap-binding protein subunit 2 [K12883]
  hnrnpca (125985194): heterogeneous nuclear ribonucleoproteins C1/C2 isoform X1 [K12884]
  rbmx (125993797): RNA-binding motif protein, X chromosome isoform X1 [K12885]
  hnrnpk (125965884): heterogeneous nuclear ribonucleoprotein K isoform X1 [K12886]
  hnrpkl (125979566): heterogeneous nuclear ribonucleoprotein K, like isoform X1 [K12886]
  hnrnpm (125969544): heterogeneous nuclear ribonucleoprotein M isoform X1 [K12887]
  hnrnpub (125990244): heterogeneous nuclear ribonucleoprotein Ub [K12888]
  srsf1a (125971831): serine/arginine-rich splicing factor 1A isoform X1 [K12890]
  125982398: serine/arginine-rich splicing factor 1B-like [K12890]
  125983282: serine/arginine-rich splicing factor 2-like [K12891]
  srsf2a (125990881): serine and arginine rich splicing factor 2a [K12891]
  srsf3a (125977130): serine/arginine-rich splicing factor 3a [K12892]
  srsf3b (125977289): serine/arginine-rich splicing factor 3b [K12892]
  srsf5a (125981072): serine and arginine rich splicing factor 5a [K12893]
  srsf4 (125987354): serine/arginine-rich splicing factor 4 [K12893]
  125987815: serine/arginine-rich splicing factor 6-like [K12893]
  srsf5b (125990278): serine and arginine rich splicing factor 5b isoform X1 [K12893]
  srsf7a (125971889): serine and arginine rich splicing factor 7a isoform X1 [K12896]
  tra2b (125981065): transformer-2 protein homolog beta isoform X1 [K12897]
  srsf10a (125975882): serine/arginine-rich splicing factor 10 [K12900]
  125986577: serine/arginine-rich splicing factor 10 isoform X1 [K12900]
  eif4a3 (125968504): eukaryotic initiation factor 4A-III [K13025; EC 5.6.2.7]
  sf1 (125983738): splicing factor 1 isoform X1 [K13095]
  taf15 (125971844): TATA-binding protein-associated factor 2N isoform X1 [K13098]
  gpkow (125988638): G-patch domain and KOW motifs-containing protein [K13101]
  bud13 (125982341): BUD13 homolog [K13106]
  rbmx2 (125982378): RNA-binding motif protein, X-linked 2 [K13107]
  snip1 (125974993): smad nuclear-interacting protein 1 [K13108]
  thoc5 (125994401): THO complex subunit 5 homolog [K13174]
  thoc6 (125983278): THO complex subunit 6 homolog isoform X1 [K13175]
  thoc7 (125976805): THO complex subunit 7 homolog [K13176]
  125972985: U1 spliceosomal RNA [K14276]
  125976404: U1 spliceosomal RNA [K14276]
  125976406: U1 spliceosomal RNA [K14276]
  125965908: U2 spliceosomal RNA [K14277]
  125969674: U2 spliceosomal RNA [K14277]
  125972989: U2 spliceosomal RNA [K14277]
  125972990: U2 spliceosomal RNA [K14277]
  125976437: U2 spliceosomal RNA [K14277]
  125976438: U2 spliceosomal RNA [K14277]
  125976439: U2 spliceosomal RNA [K14277]
  125976446: U2 spliceosomal RNA [K14277]
  125976450: U2 spliceosomal RNA [K14277]
  125976454: U2 spliceosomal RNA [K14277]
  125976460: U2 spliceosomal RNA [K14277]
  125976467: U2 spliceosomal RNA [K14277]
  125976470: U2 spliceosomal RNA [K14277]
  125976471: U2 spliceosomal RNA [K14277]
  125981571: U2 spliceosomal RNA [K14277]
  125971389: U4 spliceosomal RNA [K14278]
  125971393: U4 spliceosomal RNA [K14278]
  125971397: U4 spliceosomal RNA [K14278]
  125976486: U5 spliceosomal RNA [K14279]
  125976503: U5 spliceosomal RNA [K14279]
  125976512: U5 spliceosomal RNA [K14279]
  125982847: U5 spliceosomal RNA [K14279]
  125991815: U5 spliceosomal RNA [K14279]
  125991817: U5 spliceosomal RNA [K14279]
  casc3 (125983346): protein CASC3 [K14323]
  rp9 (125987466): retinitis pigmentosa 9 protein [K19604]
  srsf9 (125980022): serine/arginine-rich splicing factor 9 [K21123]
  cwc25 (125969056): pre-mRNA-splicing factor CWC25 [K28450]
  yju2 (125981062): splicing factor YJU2 [K28527]
